A KEGG organism pathway
Organism: Mycobacterium kubicae (Prokaryotes > Bacteria > Actinomycetota > Mycobacterium)
The steps and any description are KEGG's general ones. This genome's genes are matched to them by orthology.

Reaction sequence 1
1) Cob(II)yrinate a,c diamide => Adenosyl cobyrinate a,c diamide. 2 ATP + 2 Cob(II)yrinate a,c diamide + [Reduced NADPH---hemoprotein reductase] <=> 2 Triphosphate + 2 Adenosyl cobyrinate a,c diamide + [Oxidized NADPH---hemoprotein reductase] (R12184, EC 2.5.1.17). Catalysed by cob(I)alamin adenosyltransferase: I2456_19330; cob(I)alamin adenosyltransferase: cobO (I2456_09365).
2) Adenosyl cobyrinate a,c diamide => Adenosyl cobyrinate hexaamide. Adenosyl cobyrinate a,c diamide + 4 L-Glutamine + 4 ATP + 4 H2O <=> Adenosyl cobyrinate hexaamide + 4 L-Glutamate + 4 Orthophosphate + 4 ADP (R05225, EC 6.3.5.10). Catalysed by adenosylcobyric acid synthase: I2456_09290.
3) Adenosyl cobyrinate hexaamide => Adenosyl cobinamide. ATP + Adenosyl cobyrinate hexaamide + (R)-1-Aminopropan-2-ol <=> ADP + Orthophosphate + Adenosyl cobinamide (R07302, EC 6.3.1.10). Catalysed by adenosylcobinamide-phosphate synthase: I2456_15880.
4) Adenosyl cobinamide => Adenosyl cobinamide phosphate. Adenosyl cobinamide + ATP <=> Adenosyl cobinamide phosphate + ADP (R05221, EC 2.7.1.156). Catalysed by adenosylcobinamide kinase / adenosylcobinamide-phosphate guanylyltransferase: I2456_15685. Alternatively: Adenosyl cobinamide + GTP <=> Adenosyl cobinamide phosphate + GDP (R06558, EC 2.7.1.156). Catalysed by adenosylcobinamide kinase / adenosylcobinamide-phosphate guanylyltransferase: I2456_15685.
* Alternative to steps 3-4: Adenosyl cobyrinate hexaamide => Adenosyl cobinamide phosphate. Adenosyl cobyrinate hexaamide + D-1-Aminopropan-2-ol O-phosphate + ATP <=> Adenosyl cobinamide phosphate + ADP + Orthophosphate (R06529, EC 6.3.1.10). Catalysed by adenosylcobinamide-phosphate synthase: I2456_15880.
5) Adenosyl cobinamide phosphate => Adenosine-GDP-cobinamide. Adenosyl cobinamide phosphate + GTP <=> Adenosine-GDP-cobinamide + Diphosphate (R05222, EC 2.7.7.62). Catalysed by adenosylcobinamide kinase / adenosylcobinamide-phosphate guanylyltransferase: I2456_15685.
6) New starting compound: Dimethylbenzimidazole => N1-(5-Phospho-alpha-D-ribosyl)-5,6-dimethylbenzimidazole. Nicotinate D-ribonucleotide + Dimethylbenzimidazole <=> Nicotinate + N1-(5-Phospho-alpha-D-ribosyl)-5,6-dimethylbenzimidazole + H+ (R04148, EC 2.4.2.21). Catalysed by nicotinate-nucleotide--dimethylbenzimidazole phosphoribosyltransferase: cobT (I2456_15690).
7) N1-(5-Phospho-alpha-D-ribosyl)-5,6-dimethylbenzimidazole => alpha-Ribazole. N1-(5-Phospho-alpha-D-ribosyl)-5,6-dimethylbenzimidazole + H2O <=> alpha-Ribazole + Orthophosphate (R04594, EC 3.1.3.73). Catalysed by ribonuclease H / adenosylcobalamin/alpha-ribazole phosphatase: I2456_15845.
8) Adenosine-GDP-cobinamide + alpha-Ribazole => Cobamide coenzyme. Cobamide coenzyme + GMP <=> Adenosine-GDP-cobinamide + alpha-Ribazole (R05223, EC 2.7.8.26). Catalysed by adenosylcobinamide-GDP ribazoletransferase: I2456_15695.

Reaction sequence 2
1) L-Glutamyl-tRNA(Glu) => (S)-4-Amino-5-oxopentanoate. L-Glutamyl-tRNA(Glu) + NADPH + H+ <=> (S)-4-Amino-5-oxopentanoate + tRNA(Glu) + NADP+ (R04109, EC 1.2.1.70). Catalysed by glutamyl-tRNA reductase: I2456_04335.
2) (S)-4-Amino-5-oxopentanoate => 5-Aminolevulinate. 5-Aminolevulinate <=> (S)-4-Amino-5-oxopentanoate (R02272, EC 5.4.3.8). Catalysed by glutamate-1-semialdehyde 2,1-aminomutase: hemL (I2456_04430).
3) 5-Aminolevulinate => Porphobilinogen. 2 5-Aminolevulinate <=> Porphobilinogen + 2 H2O (R00036, EC 4.2.1.24). Catalysed by porphobilinogen synthase: hemB (I2456_04350).
4) Porphobilinogen => Hydroxymethylbilane. 4 Porphobilinogen + H2O <=> Hydroxymethylbilane + 4 Ammonia (R00084, EC 2.5.1.61). Catalysed by hydroxymethylbilane synthase: hemC (I2456_04340).
5) Hydroxymethylbilane => Uroporphyrinogen III. Hydroxymethylbilane <=> Uroporphyrinogen III + H2O (R03165, EC 4.2.1.75). Catalysed by uroporphyrinogen-III synthase: I2456_02935; uroporphyrinogen III methyltransferase / synthase: I2456_04345.
6) Uroporphyrinogen III => Coproporphyrinogen III. Uroporphyrinogen III <=> Coproporphyrinogen III + 4 CO2 (R03197, EC 4.1.1.37). Catalysed by uroporphyrinogen decarboxylase: hemE (I2456_10020).
7) Coproporphyrinogen III => Coproporphyrin III. Coproporphyrinogen III + 3 Oxygen <=> Coproporphyrin III + 3 Hydrogen peroxide (R04178, EC 1.3.3.15). Catalysed by protoporphyrinogen/coproporphyrinogen III oxidase: I2456_10025.
8) Coproporphyrin III => Fe-coproporphyrin III. Fe-coproporphyrin III + 2 H+ <=> Coproporphyrin III + Fe2+ (R11329, EC 4.99.1.9). Catalysed by protoporphyrin/coproporphyrin ferrochelatase: I2456_11310.
9) Fe-coproporphyrin III => Heme. Fe-coproporphyrin III + 2 Hydrogen peroxide <=> Heme + 2 CO2 + 4 H2O (R11522, EC 1.3.98.5). Catalysed by hydrogen peroxide-dependent heme synthase: I2456_10030.

Reaction sequence 3
1) L-Glutamyl-tRNA(Glu) => (S)-4-Amino-5-oxopentanoate. Reaction R04109 (I2456_04335), as in step 1 of reaction sequence 2.
2) (S)-4-Amino-5-oxopentanoate => 5-Aminolevulinate. Reaction R02272 (hemL), as in step 2 of reaction sequence 2.
3) 5-Aminolevulinate => Porphobilinogen. Reaction R00036 (hemB), as in step 3 of reaction sequence 2.
4) Porphobilinogen => Hydroxymethylbilane. Reaction R00084 (hemC), as in step 4 of reaction sequence 2.
5) Hydroxymethylbilane => Uroporphyrinogen III. Reaction R03165 (I2456_02935, I2456_04345), as in step 5 of reaction sequence 2.
6) Uroporphyrinogen III => Precorrin 2. 2 S-Adenosyl-L-methionine + Uroporphyrinogen III <=> 2 S-Adenosyl-L-homocysteine + Precorrin 2 (R03194, EC 2.1.1.107). Catalysed by uroporphyrin-III C-methyltransferase / precorrin-2 dehydrogenase / sirohydrochlorin ferrochelatase: cobA (I2456_09375); uroporphyrinogen III methyltransferase / synthase: I2456_04345.
7) Precorrin 2 => Sirohydrochlorin. Precorrin 2 + NAD+ <=> Sirohydrochlorin + NADH + H+ (R03947, EC 1.3.1.76). Catalysed by uroporphyrin-III C-methyltransferase / precorrin-2 dehydrogenase / sirohydrochlorin ferrochelatase: cobA.
8) Sirohydrochlorin => Siroheme. Siroheme + 2 H+ <=> Fe2+ + Sirohydrochlorin (R02864, EC 4.99.1.4). Catalysed by uroporphyrin-III C-methyltransferase / precorrin-2 dehydrogenase / sirohydrochlorin ferrochelatase: cobA.

Reaction sequence 4
1) Uroporphyrinogen III => Precorrin 2. Reaction R03194 (cobA, I2456_04345), as in step 6 of reaction sequence 3.
2) Precorrin 2 => Precorrin 3A. S-Adenosyl-L-methionine + Precorrin 2 <=> S-Adenosyl-L-homocysteine + Precorrin 3A + H+ (R03948, EC 2.1.1.130). Catalysed by precorrin-2 C20-methyltransferase / precorrin-3B C17-methyltransferase: I2456_15045.
3) Precorrin 3A => Precorrin 3B. Precorrin 3A + Oxygen + NADH + H+ <=> Precorrin 3B + NAD+ + H2O (R05217, EC 1.14.13.83). Catalysed by precorrin-3B synthase: cobG (I2456_15035).
4) Precorrin 3B => Precorrin 4. S-Adenosyl-L-methionine + Precorrin 3B <=> S-Adenosyl-L-homocysteine + Precorrin 4 (R05180, EC 2.1.1.131). Catalysed by precorrin-2 C20-methyltransferase / precorrin-3B C17-methyltransferase: I2456_15045.
5) Precorrin 4 => Precorrin 5. S-Adenosyl-L-methionine + Precorrin 4 <=> S-Adenosyl-L-homocysteine + Precorrin 5 (R05181, EC 2.1.1.133). Catalysed by precorrin-4/cobalt-precorrin-4 C11-methyltransferase: cobM (I2456_15080).
6) Precorrin 5 => Precorrin 6X. Precorrin 6X + Acetate + S-Adenosyl-L-homocysteine <=> Precorrin 5 + S-Adenosyl-L-methionine + H2O (R05219, EC 2.1.1.152). Catalysed by precorrin-6A synthase: cobF (I2456_21755).
7) Precorrin 6X => Precorrin 6Y. Precorrin 6Y + NADP+ <=> Precorrin 6X + NADPH + H+ (R05150, EC 1.3.1.54). Catalysed by precorrin-6A/cobalt-precorrin-6A reductase: I2456_15075.
8) Precorrin 6Y => Precorrin 8X. 2 S-Adenosyl-L-methionine + Precorrin 6Y <=> 2 S-Adenosyl-L-homocysteine + Precorrin 8X + CO2 (R05149, EC 2.1.1.132). Catalysed by precorrin-6B C5,15-methyltransferase / cobalt-precorrin-6B C5,C15-methyltransferase: cbiE (I2456_15085).
9) Precorrin 8X <=> Hydrogenobyrinate (R05177, EC 5.4.99.61). Catalysed by precorrin-8X/cobalt-precorrin-8 methylmutase: I2456_15040.
10) Hydrogenobyrinate => Hydrogenobyrinate a,c diamide. Hydrogenobyrinate + 2 L-Glutamine + 2 ATP + 2 H2O <=> Hydrogenobyrinate a,c diamide + 2 Orthophosphate + 2 L-Glutamate + 2 ADP (R05224, EC 6.3.5.9). Catalysed by cobyrinic acid a,c-diamide synthase: I2456_09370.
11) Hydrogenobyrinate a,c diamide => Cob(II)yrinate a,c diamide. Hydrogenobyrinate a,c diamide + Cobalt ion + ATP + H2O <=> Cob(II)yrinate a,c diamide + Orthophosphate + ADP + H+ (R05227, EC 6.6.1.2). Catalysed by cobaltochelatase CobN: cobN (I2456_14920).

Reaction sequence 5 (genes listed for only part of it)
1) L-Glutamate => L-Glutamyl-tRNA(Glu). tRNA(Glu) + L-Glutamate + ATP <=> L-Glutamyl-tRNA(Glu) + Diphosphate + AMP (R05578, EC 6.1.1.17). Catalysed by glutamyl-tRNA synthetase: I2456_08765.
2) L-Glutamyl-tRNA(Glu) => (S)-4-Amino-5-oxopentanoate. Reaction R04109 (I2456_04335), as in step 1 of reaction sequence 2.
3) (S)-4-Amino-5-oxopentanoate => 5-Aminolevulinate. Reaction R02272 (hemL), as in step 2 of reaction sequence 2.
4) 5-Aminolevulinate => Porphobilinogen. Reaction R00036 (hemB), as in step 3 of reaction sequence 2.
5) Porphobilinogen => Hydroxymethylbilane. Reaction R00084 (hemC), as in step 4 of reaction sequence 2.
6) Hydroxymethylbilane => Uroporphyrinogen III. Reaction R03165 (I2456_02935, I2456_04345), as in step 5 of reaction sequence 2.
7) Uroporphyrinogen III => Coproporphyrinogen III. Reaction R03197 (hemE), as in step 6 of reaction sequence 2.
8) Coproporphyrinogen III => Protoporphyrinogen IX. Reaction R03220 or R06895. No gene is listed for this step.
9) Protoporphyrinogen IX => Protoporphyrin. Protoporphyrinogen IX + 3 Oxygen <=> Protoporphyrin + 3 Hydrogen peroxide (R03222, EC 1.3.3.4). Catalysed by protoporphyrinogen/coproporphyrinogen III oxidase: I2456_10025.
10) Protoporphyrin => Heme. Protoporphyrin + Fe2+ <=> Heme + 2 H+ (R00310, EC 4.98.1.1). Catalysed by protoporphyrin/coproporphyrin ferrochelatase: I2456_11310.

Further reactions
* Cobalt-sirohydrochlorin => Cobalt-factor III. Cobalt-sirohydrochlorin + S-Adenosyl-L-methionine <=> Cobalt-factor III + S-Adenosyl-L-homocysteine (R05808, EC 2.1.1.151). Catalysed by precorrin-2 C20-methyltransferase / precorrin-3B C17-methyltransferase: I2456_15045.
* Cobalt-precorrin 4 => Cobalt-precorrin 5A. Cobalt-precorrin 4 + S-Adenosyl-L-methionine <=> Cobalt-precorrin 5A + S-Adenosyl-L-homocysteine (R05810, EC 2.1.1.271). Catalysed by precorrin-4/cobalt-precorrin-4 C11-methyltransferase: cobM.
* Cobalt-precorrin 6 => Cobalt-dihydro-precorrin 6. Cobalt-precorrin 6 + NADH + H+ <=> Cobalt-dihydro-precorrin 6 + NAD+ (R05812, EC 1.3.1.106). Catalysed by precorrin-6A/cobalt-precorrin-6A reductase: I2456_15075.
* Cobalt-dihydro-precorrin 6 => Cobalt-precorrin 7. Cobalt-dihydro-precorrin 6 + S-Adenosyl-L-methionine <=> Cobalt-precorrin 7 + S-Adenosyl-L-homocysteine + CO2 (R07774, EC 2.1.1.196). Catalysed by precorrin-6B C5,15-methyltransferase / cobalt-precorrin-6B C5,C15-methyltransferase: cbiE.
* Cobalt-precorrin 7 => Cobalt-precorrin 8. Cobalt-precorrin 7 + S-Adenosyl-L-methionine <=> Cobalt-precorrin 8 + S-Adenosyl-L-homocysteine (R07775, EC 2.1.1.289). Catalysed by precorrin-6B C5,15-methyltransferase / cobalt-precorrin-6B C5,C15-methyltransferase: cbiE.
* Cobalt-precorrin 8 <=> Cobyrinate (R05814, EC 5.4.99.60). Catalysed by precorrin-8X/cobalt-precorrin-8 methylmutase: I2456_15040.
* Cobyrinate => Cob(II)yrinate a,c diamide. Cobyrinate + 2 L-Glutamine + 2 ATP + 2 H2O <=> Cob(II)yrinate a,c diamide + 2 L-Glutamate + 2 ADP + 2 Orthophosphate (R05815, EC 6.3.5.11). Catalysed by cobyrinic acid a,c-diamide synthase: I2456_09370.
* Cob(I)yrinate a,c diamide => Adenosyl cobyrinate a,c diamide. Cob(I)yrinate a,c diamide + ATP <=> Adenosyl cobyrinate a,c diamide + Triphosphate (R05220, EC 2.5.1.17). Catalysed by cob(I)alamin adenosyltransferase: I2456_19330; cob(I)alamin adenosyltransferase: cobO.
* Uroporphyrinogen I => Coproporphyrinogen I. Uroporphyrinogen I <=> Coproporphyrinogen I + 4 CO2 (R04972, EC 4.1.1.37). Catalysed by uroporphyrinogen decarboxylase: hemE.
* Protoporphyrin => Magnesium protoporphyrin. ATP + Protoporphyrin + Magnesium cation + H2O <=> ADP + Orthophosphate + Magnesium protoporphyrin + 2 H+ (R03877, EC 6.6.1.1). Catalysed by magnesium chelatase subunit D: I2456_09360; magnesium chelatase subunit I: I2456_21670.
* Fe2+ => Fe3+. Oxygen + 4 Fe2+ + 4 H+ <=> 4 Fe3+ + 2 H2O (R00078, EC 1.16.3.1). Catalysed by bacterioferritin: bfr (I2456_13630); bacterioferritin B: I2456_27625; multicopper oxidase: I2456_17700.
* Biliverdin => Bilirubin. Bilirubin + Oxidised coenzyme F420-(gamma-Glu)n <=> Biliverdin + Reduced coenzyme F420-(gamma-Glu)n (R12481, EC 1.3.98.-). Catalysed by F420H(2)-dependent biliverdin reductase: I2456_15095.
* Heme => Heme O. Heme + H2O + trans,trans-Farnesyl diphosphate <=> Heme O + Diphosphate (R07411, EC 2.5.1.141). Catalysed by heme o synthase: I2456_11130.
* Heme O => Heme A. Heme O + H2O + 2 Acceptor <=> Heme A + 2 Reduced acceptor (R07412, EC 1.17.99.9). Catalysed by heme a synthase: I2456_11145.
* Cob(I)alamin => Cobamide coenzyme. ATP + Cob(I)alamin <=> Triphosphate + Cobamide coenzyme (R01492, EC 2.5.1.17). Catalysed by cob(I)alamin adenosyltransferase: I2456_19330; cob(I)alamin adenosyltransferase: cobO.
* Cobinamide => Adenosyl cobinamide. ATP + Cobinamide <=> Triphosphate + Adenosyl cobinamide (R07268, EC 2.5.1.17). Catalysed by cob(I)alamin adenosyltransferase: I2456_19330; cob(I)alamin adenosyltransferase: cobO.

Name of this pathway: Porphyrin metabolism - Mycobacterium kubicae
KEGG pathway mku00860
Class: Metabolism > Metabolism of cofactors and vitamins

Modules complete in this genome
* Cobalamin biosynthesis, cobyrinate a,c-diamide => cobalamin (M00122)
* Siroheme biosynthesis, glutamyl-tRNA => siroheme (M00846)
* Heme biosynthesis, bacteria, glutamyl-tRNA => coproporphyrin III => heme (M00926)
